MapMan bin: Nutrient uptake > nitrogen assimilation > nitrate assimilation > nitrite reductase
Species: Galdieria sulphuraria
Database: MapMan bin assignment (Mercator4 X4, Ensembl Plants 39)
Identifier: 25.1.4.2
Parent bin: Nutrient uptake > nitrogen assimilation > nitrate assimilation

Genes assigned to this bin (1):
- Gasu_46810 (ferredoxin-nitrite reductase)
